# Ascorbate and aldarate metabolism - Clostridium caseinilyticum
KEGG pathway ccak00053
Organism: Clostridium caseinilyticum (Prokaryotes > Bacteria > Clostridia > Clostridium)
Projected from a reference pathway through KEGG orthologs, so not all of it need apply to this organism.
Only part of this genome's gene assignments is listed here.
Class: Metabolism > Carbohydrate metabolism

## Reactions
- UDP-glucuronate <=> UDP-D-galacturonate (R01385, EC 5.1.3.6). Catalysed by UDP-glucuronate 4-epimerase: ACFLKC_04955.
